Target: ACSL6
Organism: Homo sapiens
Evidence: text mining, prediction, high-throughput screens or automatic expansion of pathway diagrams; not curated as such by hand
Identifier: Q9UKU0
Protein name: Long-chain-fatty-acid--CoA ligase 6

Text-mined or predicted regulation:
PPARD (Peroxisome proliferator-activated receptor delta) induces transcription of ACSL6 [GEREDB; PMID 10585473]
Transcription factors without a cited paper, each regulates transcription of ACSL6: CEBPA, CTCF, E2F1, EGR1, ESR1, ETS1, FOS, FOXA1, GATA2, HNF4A, MITF, RUNX1, SOX2, SPI1, STAT1, ZNF263 [PAZAR, DoRothEA confidence D]; REST [HOCOMOCO, JASPAR, ReMap, DoRothEA confidence C]; TEAD2 [ReMap, DoRothEA confidence D]